# Cell cycle organisation > mitosis and meiosis > meiotic recombination > DNA strand exchange > RAD51c-XRCC3 accessory DSB repair heterodimer

Organism: Triticum dicoccoides
Source: MapMan bin assignment (PLAZA 5.0)

Cell cycle organisation > mitosis and meiosis > meiotic recombination > DNA strand exchange > RAD51c-XRCC3 accessory DSB repair heterodimer > component RAD51C (1):
- TRIDC2BG031360

Cell cycle organisation > mitosis and meiosis > meiotic recombination > DNA strand exchange > RAD51c-XRCC3 accessory DSB repair heterodimer > component XRCC3 (2):
- LOC119316850 (DNA repair protein XRCC3 homolog)
- TRIDC6BG037080

Identifier: 13.3.5.4.3
Parent bin: Cell cycle organisation > mitosis and meiosis > meiotic recombination > DNA strand exchange
Child terms with annotated genes: Cell cycle organisation > mitosis and meiosis > meiotic recombination > DNA strand exchange > RAD51c-XRCC3 accessory DSB repair heterodimer > component RAD51C (1); Cell cycle organisation > mitosis and meiosis > meiotic recombination > DNA strand exchange > RAD51c-XRCC3 accessory DSB repair heterodimer > component XRCC3 (2)
